Organism: Rummeliibacillus stabekisii. Proteins placed by automatic annotation (unreviewed entries).

Member: phenylacetate--CoA ligase (EC 6.2.1.30). Genes: ATY39_01165 (A0A143H8V9)
  2-phenylacetate + ATP + CoA = phenylacetyl-CoA + AMP + diphosphate [RHEA:20956]

Pathway: phenylacetate degradation (aromatic compound metabolism) in Rummeliibacillus stabekisii.
